One subsystem of EMBL GEMs Pseudomonas pelagia CL AP6, a genome-scale metabolic model of Pseudomonas pelagia CL AP6: 20 reactions and 24 genes.
The model file names no subsystems; reactions are grouped by the subsystem or pathway that their identifiers have in BiGG, VMH, KEGG or MetaCyc, so a group may be only a fragment of its pathway.

1. 3-deoxy-D-arabino-heptulosonate 7-phosphate synthetase, EC 2.5.1.54
   D-Erythrose 4-phosphate + H2O + Phosphoenolpyruvate => 2-Dehydro-3-deoxy-D-arabino-heptonate 7-phosphate + Phosphate  (cytosol)
   Genes: WP_022962184.1 or WP_022962290.1 or WP_028614996.1

2. 3-dehydroquinate synthase, EC 4.2.3.4
   2-Dehydro-3-deoxy-D-arabino-heptonate 7-phosphate => 3-Dehydroquinate + Phosphate  (cytosol)
   Genes: WP_022961545.1

3. 3-dehydroquinate dehydratase, irreversible, EC 4.2.1.10
   3-Dehydroquinate => 3-Dehydroshikimate + H2O  (cytosol)
   Genes: WP_022961342.1

4. Shikimate dehydrogenase, EC 1.1.1.282
   3-Dehydroshikimate + H+ + Nicotinamide adenine dinucleotide phosphate - reduced <=> Nicotinamide adenine dinucleotide phosphate + Shikimate  (cytosol)
   Genes: WP_022960794.1

5. Shikimate kinase, EC 2.7.1.71
   ATP + Shikimate => ADP + H+ + Shikimate 5-phosphate  (cytosol)
   Genes: WP_028614573.1

6. 3-phosphoshikimate 1-carboxyvinyltransferase, EC 2.5.1.19
   Phosphoenolpyruvate + Shikimate 5-phosphate <=> 5-O-(1-Carboxyvinyl)-3-phosphoshikimate + Phosphate  (cytosol)
   Genes: WP_022961936.1

7. Chorismate synthase, EC 4.2.3.5
   5-O-(1-Carboxyvinyl)-3-phosphoshikimate => Chorismate + Phosphate  (cytosol)
   Genes: WP_022964225.1

8. Anthranilate synthase, EC 4.1.3.27
   Chorismate + L-Glutamine => Anthranilate + L-Glutamate + H+ + Pyruvate  (cytosol)
   Genes: WP_022963976.1 or (WP_022961618.1 and WP_022961619.1)

9. Anthranilate phosphoribosyltransferase, EC 2.4.2.18
   Anthranilate + 5-Phospho-alpha-D-ribose 1-diphosphate => Diphosphate + N-(5-Phospho-D-ribosyl)anthranilate  (cytosol)
   Genes: WP_022961620.1

10. Phosphoribosylanthranilate isomerase (irreversible), EC 5.3.1.24
   N-(5-Phospho-D-ribosyl)anthranilate => 1-(2-Carboxyphenylamino)-1-deoxy-D-ribulose 5-phosphate  (cytosol)
   Genes: WP_022964208.1

11. Indole-3-glycerol-phosphate synthase, EC 4.1.1.48
   1-(2-Carboxyphenylamino)-1-deoxy-D-ribulose 5-phosphate + H+ => C'-(3-Indolyl)-glycerol 3-phosphate + CO2 + H2O  (cytosol)
   Genes: WP_022961621.1

12. Tryptophan synthase (indoleglycerol phosphate), EC 4.2.1.20
   C'-(3-Indolyl)-glycerol 3-phosphate + L-Serine => Glyceraldehyde 3-phosphate + H2O + L-Tryptophan  (cytosol)
   Genes: (WP_022960792.1 and WP_022960793.1) or (WP_022964206.1 and WP_022964207.1)

13. Tryptophan synthase (indoleglycerol phosphate), EC 4.2.1.20
   C'-(3-Indolyl)-glycerol 3-phosphate => Glyceraldehyde 3-phosphate + Indole  (cytosol)
   Genes: WP_022960793.1

14. Tryptophan synthase (indole), EC 4.2.1.20
   Indole + L-Serine => H2O + L-Tryptophan  (cytosol)
   Genes: WP_022960792.1 or WP_022964207.1

15. Phenylalanine transaminase, EC 2.6.1.9
   2-Oxoglutarate + L-Phenylalanine <=> L-Glutamate + Phenylpyruvate  (cytosol)
   Genes: WP_022961026.1 or WP_022961422.1 or WP_022961935.1 or WP_028615068.1

16. Tyrosine transaminase, EC 2.6.1.1, 2.6.1.5, 2.6.1.57
   2-Oxoglutarate + L-Tyrosine <=> 3-(4-Hydroxyphenyl)pyruvate + L-Glutamate  (cytosol)
   Genes: WP_022961026.1 or WP_022961935.1 or WP_028615068.1

17. Indolepyruvate ferredoxin oxidoreductase (phenylpyvurate)
   Coenzyme A + Phenylpyruvate + Ferredoxin (oxidized form 4:2) <=> CO2 + H+ + Phenylacetyl-CoA + Ferredoxin (reduced form 4:2)  (cytosol)

18. Chorismate mutase, EC 5.4.99.5
   Chorismate => Prephenate  (cytosol)
   Genes: WP_028614670.1

19. Prephenate dehydrogenase, EC 1.3.1.12
   Nicotinamide adenine dinucleotide + Prephenate => 3-(4-Hydroxyphenyl)pyruvate + CO2 + Nicotinamide adenine dinucleotide - reduced  (cytosol)
   Genes: WP_022961936.1

20. Prephenate dehydratase, EC 4.2.1.91
   H+ + Prephenate => CO2 + H2O + Phenylpyruvate  (cytosol)
   Genes: WP_028614670.1

Subsystem: Tyrosine, Tryptophan, and Phenylalanine Metabolism